DTTP biosynthesis in Ralstonia insidiosa

Class: Pyrimidine metabolism. Proteins placed by automatic annotation (unreviewed entries).

Member: thymidylate synthase (EC 2.1.1.45). Genes: thyA (A9Y76_11990, A0A191ZYK9)
  dUMP + (6R)-5,10-methylene-5,6,7,8-tetrahydrofolate = 7,8-dihydrofolate + dTMP [RHEA:12104]
